Organism: Hyalangium minutum. Proteins placed by automatic annotation (unreviewed entries).

Member. Genes: DB31_8419 (A0A085WHA3)
  C-terminal L-cysteinyl-[HypE protein] + carbamoyl phosphate + ATP + H2O = C-terminal S-carboxamide-L-cysteinyl-[HypE protein] + AMP + phosphate + diphosphate + H(+) [RHEA:55636]

Pathway: [NiFe] hydrogenase maturation (protein modification) in Hyalangium minutum.
